EMBL GEMs Lysinimicrobium subtropicum NBRC 109396: genome-scale metabolic model of Lysinimicrobium subtropicum NBRC 109396
Built automatically with CarveMe from the RefSeq genome (Machado et al. 2018, PMID 30192979).

The model has 1194 reactions, 884 metabolites and 593 genes. Metabolites by compartment: cytosol 639, periplasm 143, extracellular space 102.
The model file names no subsystems; reactions are grouped by the subsystem or pathway that their identifiers have in BiGG, VMH, KEGG or MetaCyc, so a group may be only a fragment of its pathway.

Subsystems (reactions, genes):
- Cell Envelope Biosynthesis: 105, 32
- Exchange and demand reactions: 103, 0
- Transport, Inner Membrane: 100, 46
- Nucleotide Salvage Pathway: 91, 52
- Cofactor and Prosthetic Group Biosynthesis: 82, 77
- Alternate Carbon Metabolism: 73, 57
- Glycerophospholipid metabolism: 56, 8
- Transport: 50, 49
- Inorganic Ion Transport and Metabolism: 36, 17
- Membrane Lipid Metabolism: 34, 5
- Transport, Outer Membrane Porin: 31, 1
- Transport, extracellular: 24, 10
- Purine and Pyrimidine Biosynthesis: 23, 22
- Glycolysis / Gluconeogenesis: 23, 22
- Arginine and proline metabolism: 21, 19
- Tyrosine, Tryptophan, and Phenylalanine Metabolism: 19, 20
- Valine, leucine, and isoleucine metabolism: 15, 12
- Folate Metabolism: 15, 11
- Histidine metabolism: 15, 16
- Oxidative Phosphorylation: 15, 23
- Methionine Metabolism: 14, 12
- Threonine and Lysine Metabolism: 13, 17
- Reactions with no subsystem: 13, 6
- Murein Recycling: 11, 8
- Citric Acid Cycle: 11, 16
- Glycine and Serine Metabolism: 10, 9
- Murein Biosynthesis: 10, 4
- Transport, Outer Membrane: 9, 1
- Cysteine Metabolism: 9, 14
- Pentose phosphate pathway: 9, 9
- PHAs Metabolism: 8, 1
- Pyruvate metabolism: 8, 8
- 4 hydroxyphenylacetate catabolism: 6, 1
- Fatty Acid Metabolism: 5, 1
- Glucan Metabolism: 5, 3
- Glutamate metabolism: 5, 5
- Amino Acid Metabolism: 4, 7
- Alanine and Aspartate Metabolism: 4, 6
- Pyrimidine metabolism: 4, 3
- Polyprenyl Metabolism: 4, 1
- Xylan Metabolism: 4, 2
- Nucleotide Metabolism: 3, 3
- TCA cycle: 3, 2
- Nitrogen metabolism: 3, 3
- Starch and sucrose metabolism: 3, 5
- Aromatic Compound degradation: 3, 1
- Fatty acid activation: 3, 3
- Galactose metabolism: 3, 1
- Glyoxylate Metabolism: 3, 3
- Glycine, serine, alanine, and threonine metabolism: 3, 2
- Carbohydrates and related molecules: 3, 2
- Anaplerotic Reactions: 3, 3
- Tyrosine metabolism: 2, 1
- Aromatic Compounds Degradation, B Ketoadipate pathway: 2, 2
- Nucleotides: 2, 3
- Redox Metabolism: 2, 5
- Methylglyoxal Metabolism: 2, 5
- Aromatic Compounds Degradation, Toluene Pathway: 2, 2
- Cellulose Metabolism: 2, 2
- Riboflavin metabolism: 2, 3
- Central Metabolism: 2, 2
- Glyoxylate and dicarboxylate metabolism: 2, 1
- Purine metabolism: 2, 2
- Channel-type facilitator: 2, 2
- Vitamins and Cofactor Biosynthesis: 2, 2
- Sugar Metabolism: 2, 2
- NAD Metabolism: 2, 2
- Biomass and maintenance functions: 2, 3
- Gluconeogenesis: 2, 2
- Cofactor Metabolism: 2, 2
- Aminosugars metabolism: 1, 1
- Propanoate metabolism: 1, 1
- IMP Biosynthesis: 1, 3
- Glycerolipid metabolism: 1, 1
- Folate biosynthesis: 1, 1
- UTP/CTP de novo Synthesis: 1, 1
- Fatty Acid Degradation: 1, 2
- Fatty acid synthesis: 1, 0
- Glycolysis: 1, 0
- Glycine, serine and threonine metabolism: 1, 1
- One carbon pool by folate: 1, 1
- Glutathione metabolism: 1, 1
- Butanoate metabolism: 1, 1
- Amino acids and related molecules: 1, 1
- Laminarine Metabolism: 1, 2
- Inositol phosphate metabolism: 1, 1
- Energy Metabolism: 1, 2
- Other: 1, 0
- Sulfur metabolism: 1, 0
- Respiration: 1, 1
- CoA Biosynthesis: 1, 1
- Oxidoreduction of electron transfer metabolites: 1, 1
- SUCC transport: 1, 1
- FUM transport: 1, 1
- SUC transport: 1, 0
- Cofactor and Prosthetic Group Metabolism: 1, 2
- Tryptophan metabolism: 1, 2
- Nucleotides and nucleic acids: 1, 0

Biomass reaction Biomass reaction: 0.000215957 10-Formyltetrahydrofolate + 0.497466 L-Alanine + 0.000215957 S-Adenosyl-L-methionine + 0.286451 L-Arginine + 0.233442 L-Asparagine + 0.233442 L-Aspartate + 52.4155 ATP + 0.00504062 Calcium + 0.00504062 Chloride + 0.000557809 Coenzyme A + 9.68419e-05 Co2+ + 0.129292 CTP + 0.000686609 Cu2+ + 0.0886878 L-Cysteine + 0.0253397 DATP + 0.0261638 DCTP + 0.0261638 DGTP + 0.0253397 DTTP + 0.000215957 Flavin adenine dinucleotide oxidized + 0.00650293 Fe2+ + 0.00756142 Fe3+ + 0.254849 L-Glutamine + 0.254849 L-Glutamate + 0.59329 Glycine + 0.208303 GTP + 47.0666 H2O + 0.0917461 L-Histidine + 0.281354 L-Isoleucine + 0.189029 Potassium + 0.436303 L-Leucine + 0.332324 L-Lysine + 0.148832 L-Methionine + 0.00840103 Magnesium + 0.000215957 5,10-Methylenetetrahydrofolate + 0.000669178 Mn2+ + 9.68419e-05 Menaquinol 8 + 0.00177318 Nicotinamide adenine dinucleotide + 0.000432883 Nicotinamide adenine dinucleotide phosphate + 0.179414 L-Phenylalanine + 0.214074 L-Proline + 0.000215957 Pyridoxal 5'-phosphate + 0.000215957 Riboflavin + 0.208977 L-Serine + 0.004201 Sulfate + 0.000215957 5,6,7,8-Tetrahydrofolate + 0.000215957 Thiamine diphosphate + 0.245675 L-Threonine + 0.0550478 L-Tryptophan + 0.133541 L-Tyrosine + 0.0968419 Undecaprenyl-diphospho-N-acetylmuramoyl-(N-acetylglucosamine)-L-ala-D-glu-meso-2,6-diaminopimeloyl-D-ala-D-ala + 0.139553 UTP + 0.409798 L-Valine + 0.000330231 Zinc => 52.2462 ADP + 52.2462 H+ + 52.242 Phosphate + 0.749462 Diphosphate